# Galactose metabolism - Actinomyces lilanjuaniae
KEGG pathway alil00052
Organism: Actinomyces lilanjuaniae (Prokaryotes > Bacteria > Actinomycetota > Actinomyces)
The steps and any description are KEGG's general ones. This genome's genes are matched to them by orthology.
Only part of this genome's gene assignments is listed here.
Class: Metabolism > Carbohydrate metabolism

[UDP-Galf biosynthesis, UDP-Glc => UDP-Galf (module M01004, complete in this genome)]
Step 1: UDP-glucose <=> UDP-alpha-D-galactose (R00291, EC 5.1.3.2). Catalysed by UDP-glucose 4-epimerase: galE (D5R93_10135).
Step 2: UDP-alpha-D-galactose <=> UDP-alpha-D-galactofuranose (R00505, EC 5.4.99.9). Catalysed by UDP-galactopyranose mutase: glf (D5R93_07855).

[Further reactions]
alpha-D-Galactose => alpha-D-Galactose 1-phosphate. ATP + alpha-D-Galactose <=> ADP + alpha-D-Galactose 1-phosphate (R01092, EC 2.7.1.6). Catalysed by galactokinase: galK (D5R93_09420).
D-Tagatose 6-phosphate <=> D-Tagatose 1,6-bisphosphate. D-Tagatose 6-phosphate + ATP <=> D-Tagatose 1,6-bisphosphate + ADP (R03236, EC 2.7.1.11). Catalysed by ATP-dependent phosphofructokinase / diphosphate-dependent phosphofructokinase: D5R93_06625.
alpha-D-Glucose <=> alpha-D-Glucose 6-phosphate. ATP + alpha-D-Glucose <=> ADP + alpha-D-Glucose 6-phosphate (R01786, EC 2.7.1.2). Catalysed by glucokinase: D5R93_00250.
Galactan => D-Galactose. Galactan + H2O <=> D-Galactose + Galactan (R01105, EC 3.2.1.23). Catalysed by beta-galactosidase: D5R93_05040.
alpha-D-Galactosyl-(1->3)-1D-myo-inositol <=> D-Galactose + myo-Inositol. alpha-D-Galactosyl-(1->3)-1D-myo-inositol + H2O <=> myo-Inositol + D-Galactose (R01194, EC 3.2.1.22). Catalysed by alpha-galactosidase: D5R93_08630.
Raffinose => Sucrose. Raffinose + H2O <=> D-Galactose + Sucrose (R01103, EC 3.2.1.22). Catalysed by alpha-galactosidase: D5R93_08630.
Melibiose => D-Galactose + D-Glucose. Melibiose + H2O <=> D-Galactose + D-Glucose (R01101, EC 3.2.1.22). Catalysed by alpha-galactosidase: D5R93_08630.
Stachyose => D-Galactose + Raffinose. Stachyose + H2O <=> Raffinose + D-Galactose (R03634, EC 3.2.1.22). Catalysed by alpha-galactosidase: D5R93_08630.
D-Gal alpha 1->6D-Gal alpha 1->6D-Glucose => Melibiose + D-Galactose. D-Gal alpha 1->6D-Gal alpha 1->6D-Glucose + H2O <=> D-Galactose + Melibiose (R05549, EC 3.2.1.22). Catalysed by alpha-galactosidase: D5R93_08630.
3-beta-D-Galactosyl-sn-glycerol <=> Glycerol + D-Galactose. 3-beta-D-Galactosyl-sn-glycerol + H2O <=> D-Galactose + Glycerol (R01104, EC 3.2.1.22). Catalysed by alpha-galactosidase: D5R93_08630.
Epimelibiose <=> D-Mannose + D-Galactose. Epimelibiose + H2O <=> D-Mannose + D-Galactose (R01329, EC 3.2.1.22). Catalysed by alpha-galactosidase: D5R93_08630.
Melibiitol <=> D-Sorbitol + D-Galactose. Melibiitol + H2O <=> D-Sorbitol + D-Galactose (R02926, EC 3.2.1.22). Catalysed by alpha-galactosidase: D5R93_08630.

[Modules complete in this genome]
UDP-Galf biosynthesis, UDP-Glc => UDP-Galf (M01004)
